Organism: Brevundimonas subvibrioides ATCC 15264, genome GCF_000144605.1 (Alphaproteobacteria); 10 of 18 orthologous groups of one pathway present.

- Glk, Glucokinase (COG0837; EC 2.7.1.2): BRESU_RS05145 (WP_013268449.1, 328 aa)
  D-glucose + ATP = D-glucose 6-phosphate + ADP + H(+)
- Pgi, Glucose-6-phosphate isomerase (COG0166; EC 5.3.1.9): BRESU_RS00970 (WP_013267612.1, 535 aa)
  alpha-D-glucose 6-phosphate = beta-D-fructose 6-phosphate
- RbsK, 6-phosphofructokinase, ribokinase family (COG0524; EC 2.7.1.11): BRESU_RS02125 (WP_013267841.1, 335 aa), BRESU_RS15825 (WP_013270574.1, 343 aa), BRESU_RS15975 (WP_013270604.1, 281 aa)
  beta-D-fructose 6-phosphate + ATP = beta-D-fructose 1,6-bisphosphate + ADP + H(+)
- Fba, Fructose bisphosphate aldolase, class II (COG0191; EC 4.1.2.13): BRESU_RS06340 (WP_013268696.1, 360 aa)
  beta-D-fructose 1,6-bisphosphate = D-glyceraldehyde 3-phosphate + dihydroxyacetone phosphate
- TpiA, Triosephosphate isomerase (COG0149; EC 5.3.1.1): BRESU_RS10605 (WP_013269548.1, 260 aa)
  D-glyceraldehyde 3-phosphate = dihydroxyacetone phosphate
- GapA, Glyceraldehyde-3-phosphate dehydrogenase (COG0057; EC 1.2.1.12): BRESU_RS06350 (WP_013268698.1, 335 aa)
  D-glyceraldehyde 3-phosphate + phosphate + NAD(+) = (2R)-3-phospho-glyceroyl phosphate + NADH + H(+)
- Pgk, 3-phosphoglycerate kinase (COG0126; EC 2.7.2.3): BRESU_RS06345 (WP_013268697.1, 398 aa)
  (2R)-3-phosphoglycerate + ATP = (2R)-3-phospho-glyceroyl phosphate + ADP
- GpmA, Phosphoglycerate mutase, BPG-dependent (COG0588; EC 5.4.2.11): BRESU_RS01360 (WP_013267690.1, 238 aa)
  (2R)-2-phosphoglycerate = (2R)-3-phosphoglycerate
- Eno, Enolase (COG0148; EC 4.2.1.11): BRESU_RS12595 (WP_013269939.1, 425 aa)
  (2R)-2-phosphoglycerate = phosphoenolpyruvate + H2O
- PykF, Pyruvate kinase (COG0469; EC 2.7.1.40): BRESU_RS15175 (WP_013270442.1, 478 aa)
  pyruvate + ATP = phosphoenolpyruvate + ADP + H(+)
Not found in this genome: Hxk (COG5026), OxdD (COG2140), PfkA (COG0205), Pfk2 (COG4809), Fba1 (COG3588), FbaB (COG1830), GpmI (COG0696), ApgM (COG3635)

Pathway or system: Glycolysis.
